Adenosylcobalamin biosynthesis in Micromonospora coriariae

Class: Cofactor biosynthesis. Proteins placed by automatic annotation (unreviewed entries).

Sub-pathway: adenosylcobalamin from cob(II)yrinate a,c-diamide
Step 2 of 7: corrinoid adenosyltransferase (EC 2.5.1.17). Genes: GA0070607_3638 (A0A1C4WH75)
  2 cob(II)yrinate a,c diamide + reduced [electron-transfer flavoprotein] + 2 ATP = 2 adenosylcob(III)yrinate a,c-diamide + 2 triphosphate + oxidized [electron-transfer flavoprotein] + 3 H(+) [RHEA:11528]
  2 cob(II)alamin + reduced [electron-transfer flavoprotein] + 2 ATP = 2 adenosylcob(III)alamin + 2 triphosphate + oxidized [electron-transfer flavoprotein] + 3 H(+) [RHEA:28671]
Step 5 of 7: adenosylcobinamide-phosphate guanylyltransferase (EC 2.7.7.62); adenosylcobinamide kinase (EC 2.7.1.156). Genes: GA0070607_4171 (A0A1C4WUD0)
  adenosylcob(III)inamide phosphate + GTP + H(+) = adenosylcob(III)inamide-GDP + diphosphate [RHEA:22712]
  adenosylcob(III)inamide + GTP = adenosylcob(III)inamide phosphate + GDP + H(+) [RHEA:15765]
  adenosylcob(III)inamide + ATP = adenosylcob(III)inamide phosphate + ADP + H(+) [RHEA:15769]
Step 7 of 7: adenosylcobinamide-GDP ribazoletransferase (EC 2.7.8.26). Genes: cobS (GA0070607_4170, A0A1C4WUG4)
  alpha-ribazole 5'-phosphate + adenosylcob(III)inamide-GDP = adenosylcob(III)alamin 5'-phosphate + GMP + H(+) [RHEA:23560]
  alpha-ribazole + adenosylcob(III)inamide-GDP = adenosylcob(III)alamin + GMP + H(+) [RHEA:16049]

Not placed at a step:
Other members. Genes: cobD (GA0070607_3751, A0A1C4WJR1), cobQ (GA0070607_3752, A0A1C4WKN8)
